Solute transport > primary active transport > ABC superfamily
Solanum lycopersicum, MapMan bin assignment (MapMan store resource 539)

Identifier: 24.1.3
Parent bin: Solute transport > primary active transport
Child terms with annotated genes: Solute transport > primary active transport > ABC superfamily > ABC1 family (41); Solute transport > primary active transport > ABC superfamily > ABC2 family (63)

Solute transport > primary active transport > ABC superfamily > ABC1 family (41):
MDR1, Solyc11g067300, ABCB1, Solyc05g014390, ABCB14, LOC101254291, Solyc03g122070, ABCC9, ABCC7, ABCC1, Solyc10g024420, ABCB12, Solyc07g065320, Solyc05g013890, Solyc06g036490, ABCC6, Solyc03g026310, ABCB2, ABCB9, ABCC3, ABCC8, ABCC2, ABCB3, ABCB8, Solyc11g067310,
Solyc06g072960, ABCB24, ABCB6, ABCC16, ABCD1, Solyc12g070270, ABCB25, ABCB16, ABCB5, ABCB13, Solyc12g098870, ABCB21, ABCB11, LOC101252258, Solyc12g017420, Solyc04g010310

Solute transport > primary active transport > ABC superfamily > ABC2 family (63):
- ABCA1 (ABC transporter A family member 1)
- ABCA2 (ABC transporter A family member 2)
- ABCA3 (ABC transporter A family member 3)
- ABCA5 (ABC transporter A family member 5)
- ABCA6 (ABC transporter A family member 6)
- ABCG10 (ABC transporter G family member 10)
- ABCG11 (ABC transporter G family member 11)
- ABCG12 (ABC transporter G family member 12)
- ABCG13 (ABC transporter G family member 13)
- ABCG14 (ABC transporter G family member 14)
- ABCG15 (ABC transporter G family member 15)
- ABCG18 (ABC transporter G family member 18)
- ABCG19 (ABC transporter G family member 19)
- ABCG20 (ABC transporter G family member 20)
- ABCG22 (ABC transporter G family member 22)
- ABCG23 (ABC transporter G family member 23)
- ABCG25 (ABC transporter G family member 25)
- ABCG26 (ABC transporter G family member 26)
- ABCG27 (ABC transporter G family member 27)
- ABCG28 (ABC transporter G family member 28)
- ABCG3 (ABC transporter G family member 3)
- ABCG33 (ABC transporter G family member 33)
- ABCG34 (ABC transporter G family member 34)
- ABCG35 (ABC transporter G family member 35)
- ABCG36 (ABC transporter G family member 36)
- ABCG37 (ABC transporter G family member 37)
- ABCG39 (ABC transporter G family member 39)
- ABCG4 (ABC transporter G family member 4)
- ABCG40 (ABC transporter G family member 40)
- ABCG41 (ABC transporter G family member 41)
- ABCG42 (ABC transporter G family member 42)
- ABCG43 (ABC transporter G family member 43)
- ABCG44 (ABC transporter G family member 44)
- ABCG45 (ABC transporter G family member 45)
- ABCG46 (ABC transporter G family member 46)
- ABCG47 (ABC transporter G family member 47)
- ABCG48 (ABC transporter G family member 48)
- ABCG49 (ABC transporter G family member 49)
- ABCG5 (ABC transporter G family member 5)
- ABCG50 (ABC transporter G family member 50)
- ABCG52 (ABC transporter G family member 52)
- ABCG53 (ABC transporter G family member 53)
- ABCG54 (ABC transporter G family member 54)
- ABCG6 (ABC transporter G family member 6)
- ABCG60 (ABC transporter G family member 60)
- ABCG62 (ABC transporter G family member 62)
- ABCG67 (ABC transporter G family member 67)
- ABCG7 (ABC transporter G family member 7)
- ABCG8 (ABC transporter G family member 8)
- ABCG9 (ABC transporter G family member 9)
- LOC101248287 (ABC transporter A family member 8)
- LOC101260938 (pleiotropic drug resistance protein 1-like)
- Solyc01g006720
- Solyc04g025170
- Solyc06g070920
- Solyc06g070960
- Solyc08g005580
- Solyc11g067000
- Solyc11g069820
- Solyc12g013630
- Solyc12g013640
- Solyc12g019620
- Solyc12g019640
